Riboflavin metabolism - Streptomyces seoulensis
KEGG pathway sseo00740
Organism: Streptomyces seoulensis (Prokaryotes > Bacteria > Actinomycetota > Streptomyces)
Genes are placed on KEGG's reference pathway by orthology. The organism may not use every step.
Class: Metabolism > Metabolism of cofactors and vitamins

## Riboflavin biosynthesis, plants and bacteria, GTP => riboflavin/FMN/FAD (module M00125, partly present)
Step 1: GTP => 2,5-Diamino-6-(5-phospho-D-ribosylamino)pyrimidin-4(3H)-one. GTP + 4 H2O <=> Formate + 2,5-Diamino-6-(5-phospho-D-ribosylamino)pyrimidin-4(3H)-one + 2 Orthophosphate (R00425, EC 3.5.4.25). Catalysed by GTP cyclohydrolase II: ribA (D0Z67_24350); 3,4-dihydroxy 2-butanone 4-phosphate synthase / GTP cyclohydrolase II: ribA (D0Z67_24350), D0Z67_04140.
Step 2: 2,5-Diamino-6-(5-phospho-D-ribosylamino)pyrimidin-4(3H)-one => 5-Amino-6-(5'-phosphoribosylamino)uracil. Reaction R03459. No gene is listed for this step.
Step 3: 5-Amino-6-(5'-phosphoribosylamino)uracil => 5-Amino-6-(5'-phospho-D-ribitylamino)uracil. Reaction R03458. No gene is listed for this step.
Step 4: 5-Amino-6-(5'-phospho-D-ribitylamino)uracil => 5-Amino-6-(1-D-ribitylamino)uracil. Reaction R07280. No gene is listed for this step.
Step 5: New starting compound: D-Ribulose 5-phosphate => L-3,4-Dihydroxybutan-2-one 4-phosphate. D-Ribulose 5-phosphate <=> L-3,4-Dihydroxybutan-2-one 4-phosphate + Formate (R07281, EC 4.1.99.12). Catalysed by 3,4-dihydroxy 2-butanone 4-phosphate synthase / GTP cyclohydrolase II: ribA, D0Z67_04140.
Step 6: 5-Amino-6-(1-D-ribitylamino)uracil + L-3,4-Dihydroxybutan-2-one 4-phosphate => 6,7-Dimethyl-8-(D-ribityl)lumazine. 5-Amino-6-(1-D-ribitylamino)uracil + L-3,4-Dihydroxybutan-2-one 4-phosphate <=> 6,7-Dimethyl-8-(D-ribityl)lumazine + 2 H2O + Orthophosphate (R04457, EC 2.5.1.78). Catalysed by 6,7-dimethyl-8-ribityllumazine synthase: D0Z67_04135.
Step 7: 6,7-Dimethyl-8-(D-ribityl)lumazine => Riboflavin. 2 6,7-Dimethyl-8-(D-ribityl)lumazine <=> Riboflavin + 5-Amino-6-(1-D-ribitylamino)uracil (R00066, EC 2.5.1.9). Catalysed by riboflavin synthase: D0Z67_04150.
Step 8: Riboflavin => FMN. ATP + Riboflavin <=> ADP + FMN (R00549, EC 2.7.1.26). Catalysed by riboflavin kinase / FMN adenylyltransferase: D0Z67_21515.
Step 9: FMN => FAD. ATP + FMN <=> Diphosphate + FAD (R00161, EC 2.7.7.2). Catalysed by riboflavin kinase / FMN adenylyltransferase: D0Z67_21515.

## Further reactions
Dimethylallyl phosphate + Reduced FMN => Prenylated FMNH2. Dimethylallyl phosphate + Reduced FMN <=> Prenylated FMNH2 + Orthophosphate (R11225, EC 2.5.1.129). Catalysed by flavin prenyltransferase: D0Z67_16700.
FMN => Reduced FMN. Reduced FMN + NADP+ <=> FMN + NADPH + H+ (R05706, EC 1.5.1.38). Catalysed by FMN reductase: ssuE (D0Z67_24960), D0Z67_28570.
